Organism: Acer truncatum
Source: MapMan bin assignment (PLAZA 5.0)

Genes assigned to this bin (1):
- Atru.chr5.949

MapMan bin: RNA processing > pre-mRNA splicing > spliceosome assembly and disassembly > Intron-Lariat Spliceosome (ILS) complex > helicase component Prp43
Identifier: 16.2.7.3.3
Parent bin: RNA processing > pre-mRNA splicing > spliceosome assembly and disassembly > Intron-Lariat Spliceosome (ILS) complex
